MapMan bin: Cell wall organisation > Casparian strip formation > regulatory protein (ESB1)
Species: Fragaria vesca
Database: MapMan bin assignment (PLAZA 5.0)
Identifier: 21.10.2
Parent bin: Cell wall organisation > Casparian strip formation

Genes assigned to this bin (2):
- FvH4_7g21010
- FvH4_3g34760
